One subsystem of EMBL GEMs Leucobacter musarum subsp musarum CBX152, a genome-scale metabolic model of Leucobacter musarum subsp musarum CBX152: 5 reactions and 4 genes.
The model file names no subsystems; reactions are grouped by the subsystem or pathway that their identifiers have in BiGG, VMH, KEGG or MetaCyc, so a group may be only a fragment of its pathway.

1. FMNH2 dependent monooxygenase
   Reduced FMN + O2 + Taurine → Aminoacetaldehyde + FMN + H+ + H2O + Sulfite  (cytosol)
   Genes: WP_053351280.1

2. Aminoacetaldehyde oxidation
   Aminoacetaldehyde + H2O + NAD+ → Glycine + 2 H+ + NADH  (cytosol)
   Genes: WP_053352434.1

3. MSHAMID
   H2O + Bimane conjugated mycothiol (mtb) → 1D-myo-inositol 2-deoxy-D-glucopyranoside + Acetyl-cystine-bimane  (cytosol)
   Genes: WP_082305379.1

4. Mycothiol synthase
   Acetyl-CoA + Cys-1D-myo-inositol 2-deoxy-D-glucopyranoside → CoA + Mycothiol (reduced)  (cytosol)
   Genes: WP_053352248.1

5. Metanesulfonate reductase  NADPH2, EC 1.8.2.2
   3 H2O + 3 NADP+ + Methanethiol ⇌ 4 H+ + Methanesulfonate + 3 NADPH  (cytosol)

Subsystem: Sulfur metabolism